Trehalose biosynthesis in Mangrovicoccus algicola

Class: Glycan biosynthesis. Proteins placed by automatic annotation (unreviewed entries).

Other members. Genes: treZ (ICN82_01175, A0A8J7CIR4)
